Organism: Trifolium pratense
Source: MapMan bin assignment (PLAZA 5.0)

ER (ERQC) machinery (20):
TPR.G1158, TPR.G12957, TPR.G15032, TPR.G16584, TPR.G16928, TPR.G18270, TPR.G20287, TPR.G2085, TPR.G24151, TPR.G24206, TPR.G2631, TPR.G26655, TPR.G310, TPR.G3109, TPR.G32009, TPR.G33600, TPR.G35447, TPR.G37545, TPR.G40670, TPR.G5504

Ribosome-associated chaperone activities (10):
TPR.G2055 TPR.G30503 TPR.G33389 TPR.G33407 TPR.G35948 TPR.G35949 TPR.G38085 TPR.G3875 TPR.G40322 TPR.G8957

Mitochondrial Hsp70 chaperone system (8):
TPR.G12203, TPR.G16895, TPR.G240, TPR.G26164, TPR.G32246, TPR.G32642, TPR.G35348, TPR.G9851

Plastidial Hsp70 chaperone system (5):
TPR.G16019, TPR.G16369, TPR.G29591, TPR.G32939, TPR.G37168

Cytosolic Hsp70 chaperone system (29):
TPR.G25066, TPR.G15483, TPR.G21619, TPR.G7997, TPR.G30641, TPR.G38401, TPR.G37867, TPR.G8211, TPR.G6466, TPR.G11798, TPR.G28930, TPR.G14472, TPR.G13318, TPR.G17426, TPR.G34127, TPR.G5579, TPR.G4644, TPR.G33309, TPR.G9353, TPR.G9002, TPR.G4188, TPR.G26245, TPR.G1891, TPR.G13709, TPR.G19212,
TPR.G35250, TPR.G24865, TPR.G11668, TPR.G21315

Hsp90 chaperone system (15):
TPR.G1310, TPR.G17938, TPR.G34001, TPR.G34431, TPR.G29880, TPR.G36363, TPR.G9167, TPR.G16182, TPR.G22117, TPR.G9624, TPR.G33510, TPR.G26394, TPR.G20015, TPR.G6657, TPR.G7733

Hsp60 chaperone system (14):
TPR.G12514, TPR.G12985, TPR.G13389, TPR.G13391, TPR.G14741, TPR.G16074, TPR.G17350, TPR.G19299, TPR.G20989, TPR.G2660, TPR.G28502, TPR.G29760, TPR.G33519, TPR.G6168

SmallHsp holdase chaperone activities (26):
TPR.G149, TPR.G16493, TPR.G16620, TPR.G16640, TPR.G16666, TPR.G16878, TPR.G16888, TPR.G16901, TPR.G16917, TPR.G19925, TPR.G20264, TPR.G23247, TPR.G23619, TPR.G27483, TPR.G27487, TPR.G27488, TPR.G28973, TPR.G3526, TPR.G36813, TPR.G38883, TPR.G38923, TPR.G39368, TPR.G40573, TPR.G7641, TPR.G8056,
TPR.G8278

MapMan bin: Protein homeostasis > protein quality control
Identifier: 19.1
Parent bin: Protein homeostasis
Child terms with annotated genes: Protein homeostasis > protein quality control > ER Quality Control (ERQC) machinery (20); Protein homeostasis > protein quality control > ribosome-associated chaperone activities (10); Protein homeostasis > protein quality control > mitochondrial Hsp70 chaperone system (8); Protein homeostasis > protein quality control > plastidial Hsp70 chaperone system (5); Protein homeostasis > protein quality control > cytosolic  Hsp70 chaperone system (29); Protein homeostasis > protein quality control > Hsp90 chaperone system (15); Protein homeostasis > protein quality control > Hsp60 chaperone system (14); Protein homeostasis > protein quality control > smallHsp holdase chaperone activities (26)
